Gut microbiome atlas model msp_0561: Thiamine metabolism
Organism: unclassified Lachnospiraceae (metagenomic species pangenome msp_0561)
11 reactions.
The model file names no subsystems; reactions are grouped by the subsystem or pathway that their identifiers have in BiGG, VMH, KEGG or MetaCyc, so a group may be only a fragment of its pathway.

1. ATP:4-amino-5-hydroxymethyl-2-methylpyrimidine 5-phosphotransferase, EC 2.7.1.49
   ATP + Toxopyrimidine → ADP + 4-Amino-5-phosphomethyl-2-methylpyrimidine  (cytosol)

2. ATP:4-amino-2-methyl-5-phosphomethylpyrimidine phosphotransferase, EC 2.7.4.7
   ATP + 4-Amino-5-phosphomethyl-2-methylpyrimidine ⇌ ADP + 4-Amino-2-methyl-5-diphosphomethylpyrimidine  (cytosol)

3. 2-Methyl-4-amino-5-hydroxymethylpyrimidine-diphosphate:4-methyl-5-, EC 2.5.1.3
   H+ + 4-Methyl-5--2-phosphoethyl-thiazole + 4-Amino-2-methyl-5-diphosphomethylpyrimidine ⇌ PPi + Thiamine phosphate  (cytosol)

4. ATP:thiamin-phosphate phosphotransferase, EC 2.7.4.16
   ATP + Thiamine phosphate ⇌ ADP + TPP  (cytosol)

5. Thiamin diphosphate phosphohydrolase, EC 3.6.1.15
   H2O + TPP → Phosphate + H+ + Thiamine phosphate  (cytosol)

6. thiamin phosphatase, extracellular, EC 3.1.3.-, 3.1.3.2
   H2O + Thiamine phosphate → Phosphate + H+ + Thiamin  (cytosol)

7. ATP:thiamin pyrophosphotransferase, EC 2.7.6.2
   ATP + Thiamin → AMP + TPP  (cytosol)

8. ATP:thiamin pyrophosphotransferase, EC 2.7.4.15, 2.7.6.2
   ATP + TPP ⇌ ADP + Thiamin triphosphate  (cytosol)

9. ATP:4-methyl-5-(2-hydroxyethyl)-thiazole 2-phosphotransferase, EC 2.7.1.50
   ATP + 4-Methyl-5--2-hydroxyethyl-thiazole → ADP + 4-Methyl-5--2-phosphoethyl-thiazole  (cytosol)

10. 1-Deoxy-D-xylulose-5-phosphate pyruvate-lyase (carboxylating), EC 2.2.1.7
   Pyruvate + H+ + Glyceraldehyde3-phosphate → CO2 + 1-deoxy-D-xylulose5-phosphate  (cytosol)

11. L-cysteine:[ThiI] sulfurtransferase, EC 2.8.1.7
   L-Cysteine + C15811 ⇌ L-Alanine + C15812  (cytosol)